Organism: Hordeum vulgare
Source: MapMan bin assignment (PLAZA 5.0)

Genes assigned to this bin (1):
- Horvu_MOREX_6H01G530300

MapMan bin: Solute transport > carrier-mediated transport > MOP superfamily > lipid-linked oligosaccharide transporter (RFT)
Identifier: 24.2.4.2
Parent bin: Solute transport > carrier-mediated transport > MOP superfamily
